One subsystem of EMBL GEMs Bacillus weihaiensis Alg07, a genome-scale metabolic model of Bacillus weihaiensis Alg07: 3 reactions and 2 genes.
The model file names no subsystems; reactions are grouped by the subsystem or pathway that their identifiers have in BiGG, VMH, KEGG or MetaCyc, so a group may be only a fragment of its pathway.

- H2O + NAD+ + 2-Hydroxy-5-carboxymethylmuconate-Semialdehyde → 2 H+ + NADH + 5-Carboxymethyl-2-hydroxymuconate in the cytosol. 4 carboxy 2 hydroxymuconate 6 semialdehyde dehydrogenase (EC 1.2.1.60), no gene assigned.
- 5-Carboxymethyl-2-hydroxymuconate → 5-Carboxy-2-oxohept-3-enedioate in the cytosol. 5 carboxymethyl 2 hydroxymuconate delta isomerase (EC 5.3.3.10), no gene assigned.
- 2-Hydroxyhepta-2-4-dienedioate ⇌ 2-Oxohept-3-ene-1,7-dioate in the cytosol. 2-hydroxyhepta-2,4-diene-1,7-dioate isomerase, encoded by WP_072579718.1 or WP_072580767.1.

Subsystem: Tyrosine metabolism